# RNA processing > organelle machinery > RNA modification > C-to-U RNA editing

Organism: Lupinus albus
Source: MapMan bin assignment (PLAZA 5.0)

RNA processing > organelle machinery > RNA modification > C-to-U RNA editing > RNA editing factor (MORF) (10):
Lalb_Chr18g0060991, Lalb_Chr03g0037321, Lalb_Chr15g0090171, Lalb_Chr01g0016661, Lalb_Chr21g0312231, Lalb_Chr25g0285981, Lalb_Chr20g0123621, Lalb_Chr07g0182281, Lalb_Chr01g0006761, Lalb_Chr06g0169261

RNA processing > organelle machinery > RNA modification > C-to-U RNA editing > RNA editing factor (ORRM) (7):
- Lalb_Chr23g0278341
- Lalb_Chr11g0075921
- Lalb_Chr01g0006241
- Lalb_Chr02g0151701
- Lalb_Chr04g0258441
- Lalb_Chr13g0302851
- Lalb_Chr03g0030211

RNA processing > organelle machinery > RNA modification > C-to-U RNA editing > RNA editing factor (OZ) (5):
Lalb_Chr22g0358481, Lalb_Chr04g0260711, Lalb_Chr10g0095791, Lalb_Chr24g0398081, Lalb_Chr14g0370721

RNA processing > organelle machinery > RNA modification > C-to-U RNA editing > PPR-type RNA editing factor activities (70):
- Lalb_Chr18g0057381
- Lalb_Chr11g0068541
- Lalb_Chr06g0167401
- Lalb_Chr24g0396421
- Lalb_Chr04g0262341
- Lalb_Chr08g0230481
- Lalb_Chr12g0208151
- Lalb_Chr04g0257851
- Lalb_Chr18g0060251
- Lalb_Chr10g0103361
- Lalb_Chr04g0260761
- Lalb_Chr01g0012531
- Lalb_Chr07g0186661
- Lalb_Chr23g0276551
- Lalb_Chr07g0188731
- Lalb_Chr07g0194081
- Lalb_Chr05g0219131
- Lalb_Chr07g0189211
- Lalb_Chr04g0247081
- Lalb_Chr10g0092681
- Lalb_Chr17g0345131
- Lalb_Chr14g0365771
- Lalb_Chr02g0156821
- Lalb_Chr06g0160921
- Lalb_Chr06g0173771
- Lalb_Chr06g0169521
- Lalb_Chr18g0048131
- Lalb_Chr09g0322231
- Lalb_Chr19g0129651
- Lalb_Chr22g0349471
- Lalb_Chr08g0237681
- Lalb_Chr05g0230171
- Lalb_Chr01g0017491
- Lalb_Chr18g0056061
- Lalb_Chr11g0073401
- Lalb_Chr24g0393951
- Lalb_Chr07g0189631
- Lalb_Chr19g0131831
- Lalb_Chr18g0052031
- Lalb_Chr22g0357481
- Lalb_Chr08g0236661
- Lalb_Chr13g0303731
- Lalb_Chr07g0189111
- Lalb_Chr04g0259071
- Lalb_Chr20g0123451
- Lalb_Chr18g0054691
- Lalb_Chr09g0328851
- Lalb_Chr24g0393851
- Lalb_Chr24g0393371
- Lalb_Chr14g0365151
- Lalb_Chr02g0146371
- Lalb_Chr04g0247031
- Lalb_Chr13g0301991
- Lalb_Chr17g0340711
- Lalb_Chr19g0140511
- Lalb_Chr08g0234981
- Lalb_Chr17g0336731
- Lalb_Chr16g0376441
- Lalb_Chr01g0021561
- Lalb_Chr23g0276491
- Lalb_Chr02g0154891
- Lalb_Chr09g0334011
- Lalb_Chr07g0186371
- Lalb_Chr21g0306331
- Lalb_Chr07g0179941
- Lalb_Chr16g0384681
- Lalb_Chr02g0158031
- Lalb_Chr21g0307051
- Lalb_Chr15g0077181
- Lalb_Chr04g0258951

RNA processing > organelle machinery > RNA modification > C-to-U RNA editing > RNA editing co-factor (WTG1) (1):
- Lalb_Chr08g0240121

Identifier: 16.11.3.3
Parent bin: RNA processing > organelle machinery > RNA modification
Child terms with annotated genes: RNA processing > organelle machinery > RNA modification > C-to-U RNA editing > RNA editing factor (MORF) (10); RNA processing > organelle machinery > RNA modification > C-to-U RNA editing > RNA editing factor (ORRM) (7); RNA processing > organelle machinery > RNA modification > C-to-U RNA editing > RNA editing factor (OZ) (5); RNA processing > organelle machinery > RNA modification > C-to-U RNA editing > PPR-type RNA editing factor activities (70); RNA processing > organelle machinery > RNA modification > C-to-U RNA editing > RNA editing co-factor (WTG1) (1)
